Organism: Austwickia chelonae LK16-18, genome GCF_003391095.1 (Actinomycetota); 4 of 4 orthologous groups of one pathway present.

- SerA, Phosphoglycerate dehydrogenase (COG0111; EC 1.1.1.95): DX923_RS14445 (WP_116115795.1, 398 aa)
  (2R)-3-phosphoglycerate + NAD(+) = 3-phosphooxypyruvate + NADH + H(+)
- SerC, Phosphoserine aminotransferase (COG1932; EC 2.6.1.52): DX923_RS10585 (WP_240322596.1, 375 aa)
  (1) O-phospho-L-serine + 2-oxoglutarate = 3-phosphooxypyruvate + L-glutamate. (2) 4-(phosphooxy)-L-threonine + 2-oxoglutarate = (R)-3-hydroxy-2-oxo-4-phosphooxybutanoate + L-glutamate
- SerB, Phosphoserine phosphatase (COG0560; EC 3.1.3.3): DX923_RS06655 (WP_116113593.1, 312 aa)
  (1) O-phospho-L-serine + H2O = L-serine + phosphate. (2) O-phospho-D-serine + H2O = D-serine + phosphate
- GlyA, Glycine/serine hydroxymethyltransferase (COG0112; EC 2.1.2.1): DX923_RS11415 (WP_116115029.1, 424 aa)
  (6R)-5,10-methylene-5,6,7,8-tetrahydrofolate + glycine + H2O = (6S)-5,6,7,8-tetrahydrofolate + L-serine

Pathway or system: Serine biosynthesis.
